Glutathione biosynthesis in Trypanosoma equiperdum

Class: Sulfur metabolism. Proteins placed by automatic annotation (unreviewed entries).

Sub-pathway: glutathione from L-cysteine and L-glutamate
Step 1 of 2: glutamate--cysteine ligase (EC 6.3.2.2). Genes: TEOVI_000722900 (A0A1G4I082)
  L-cysteine + L-glutamate + ATP = gamma-L-glutamyl-L-cysteine + ADP + phosphate + H(+) [RHEA:13285]
Step 2 of 2: glutathione synthase (EC 6.3.2.3). Genes: TEOVI_000623900 (A0A1G4I2A8)
  gamma-L-glutamyl-L-cysteine + glycine + ATP = glutathione + ADP + phosphate + H(+) [RHEA:13557]
